MapMan bin: RNA processing > pre-mRNA splicing > spliceosome-associated non-snRNP MOS4-associated complex (MAC)
Species: Aquilegia oxysepala
Database: MapMan bin assignment (PLAZA 5.0)
Identifier: 16.2.5
Parent bin: RNA processing > pre-mRNA splicing
Child terms with annotated genes: RNA processing > pre-mRNA splicing > spliceosome-associated non-snRNP MOS4-associated complex (MAC) > core components (6); RNA processing > pre-mRNA splicing > spliceosome-associated non-snRNP MOS4-associated complex (MAC) > associated components (22); RNA processing > pre-mRNA splicing > spliceosome-associated non-snRNP MOS4-associated complex (MAC) > recruitment to spliceosome (1)

RNA processing > pre-mRNA splicing > spliceosome-associated non-snRNP MOS4-associated complex (MAC) > core components (6):
Aqoxy3G03984, Aqoxy5G00755, Aqoxy2G03744, Aqoxy3G00431, Aqoxy3G03983, Aqoxy2G03659

RNA processing > pre-mRNA splicing > spliceosome-associated non-snRNP MOS4-associated complex (MAC) > associated components (22):
Aqoxy1G00721 Aqoxy1G01865 Aqoxy1G02056 Aqoxy1G04161 Aqoxy263s003 Aqoxy263s004 Aqoxy2G04091 Aqoxy3G00393 Aqoxy3G02662 Aqoxy3G02980 Aqoxy3G03882 Aqoxy3G03884 Aqoxy3G04201 Aqoxy4G02846 Aqoxy5G02588 Aqoxy5G03604 Aqoxy5G04153 Aqoxy5G04375 Aqoxy6G00053 Aqoxy7G00153 Aqoxy7G00721 Aqoxy7G03800

RNA processing > pre-mRNA splicing > spliceosome-associated non-snRNP MOS4-associated complex (MAC) > recruitment to spliceosome (1):
Aqoxy7G02572
